A KEGG organism pathway
Organism: Brevibacillus aydinogluensis (Prokaryotes > Bacteria > Bacilli > Brevibacillus)
The steps and any description are KEGG's general ones. This genome's genes are matched to them by orthology.
Only part of this genome's gene assignments is listed here.

## Reaction sequence 1
Step 1: Uracil <=> 5,6-Dihydrouracil. 5,6-Dihydrouracil + NAD+ <=> Uracil + NADH + H+ (R00977, EC 1.3.1.1). Catalysed by dihydropyrimidine dehydrogenase (NAD+) subunit PreT: BSPP4475_09790; dihydropyrimidine dehydrogenase (NAD+) subunit PreA: preA (BSPP4475_09795).
Step 2: 5,6-Dihydrouracil <=> 3-Ureidopropionate. 5,6-Dihydrouracil + H2O <=> 3-Ureidopropionate (R02269, EC 3.5.2.2). Catalysed by dihydropyrimidinase: hydA (BSPP4475_09800).
Step 3: 3-Ureidopropionate => beta-Alanine. 3-Ureidopropionate + H2O <=> beta-Alanine + CO2 + Ammonia (R00905, EC 3.5.1.6). Catalysed by beta-ureidopropionase: BSPP4475_09805.
Step 4: New starting compound: Thymine <=> (R)-5,6-Dihydrothymine. (R)-5,6-Dihydrothymine + NAD+ <=> Thymine + NADH + H+ (R11026, EC 1.3.1.1). Catalysed by dihydropyrimidine dehydrogenase (NAD+) subunit PreT: BSPP4475_09790; dihydropyrimidine dehydrogenase (NAD+) subunit PreA: preA.
Step 5: (R)-5,6-Dihydrothymine <=> (R)-3-Ureidoisobutyrate. (R)-5,6-Dihydrothymine + H2O <=> (R)-3-Ureidoisobutyrate (R03055, EC 3.5.2.2). Catalysed by dihydropyrimidinase: hydA.
Step 6: (R)-3-Ureidoisobutyrate => (R)-3-Amino-2-methylpropanoate. (R)-3-Ureidoisobutyrate + H2O <=> (R)-3-Amino-2-methylpropanoate + CO2 + Ammonia (R04666, EC 3.5.1.6). Catalysed by beta-ureidopropionase: BSPP4475_09805.

## Reaction sequence 2
Step 1: UDP => dUDP. dUDP + Thioredoxin disulfide + H2O <=> Thioredoxin + UDP (R02018, EC 1.17.4.1). Catalysed by ribonucleoside-diphosphate reductase alpha chain: BSPP4475_04170; ribonucleoside-diphosphate reductase beta chain: BSPP4475_04165.
Step 2: dUDP <=> dUTP. ATP + dUDP <=> ADP + dUTP (R02331, EC 2.7.4.6). Catalysed by nucleoside-diphosphate kinase: ndk (BSPP4475_11005).
Step 3: dUTP => dUMP. dUTP + H2O <=> dUMP + Diphosphate (R02100, EC 3.6.1.23). Catalysed by dUTP diphosphatase: dut (BSPP4475_10575).
Step 4: dUMP => dTMP. dUMP + 5,10-Methylenetetrahydrofolate <=> Dihydrofolate + dTMP (R02101, EC 2.1.1.45). Catalysed by thymidylate synthase: BSPP4475_04575.
Step 5: dTMP => dTDP. ATP + dTMP <=> ADP + dTDP (R02094, EC 2.7.4.9). Catalysed by dTMP kinase: tmk (BSPP4475_20355).
Step 6: dTDP <=> dTTP. ATP + dTDP <=> ADP + dTTP (R02093, EC 2.7.4.6). Catalysed by nucleoside-diphosphate kinase: ndk.

## Reaction sequence 3
Step 1: UMP <=> UDP. ATP + UMP <=> ADP + UDP (R00158, EC 2.7.4.22). Catalysed by uridylate kinase: pyrH (BSPP4475_09065).
Step 2: UDP <=> UTP. ATP + UDP <=> ADP + UTP (R00156, EC 2.7.4.6). Catalysed by nucleoside-diphosphate kinase: ndk.
Step 3: UTP => CTP. ATP + UTP + Ammonia <=> ADP + Orthophosphate + CTP (R00571, EC 6.3.4.2). Catalysed by CTP synthase: pyrG (BSPP4475_00965). Alternatively: ATP + UTP + L-Glutamine + H2O <=> ADP + Orthophosphate + CTP + L-Glutamate (R00573, EC 6.3.4.2). Catalysed by CTP synthase: pyrG.
Step 4: CTP <=> CDP. ATP + CDP <=> ADP + CTP (R00570, EC 2.7.4.6). Catalysed by nucleoside-diphosphate kinase: ndk.

## Reaction sequence 4
Step 1: ADP => dADP. dADP + Thioredoxin disulfide + H2O <=> Thioredoxin + ADP (R02017, EC 1.17.4.1). Catalysed by ribonucleoside-diphosphate reductase alpha chain: BSPP4475_04170; ribonucleoside-diphosphate reductase beta chain: BSPP4475_04165.
Step 2: dADP => dATP. ATP + dADP <=> ADP + dATP (R01137, EC 2.7.4.6). Catalysed by nucleoside-diphosphate kinase: ndk.
Step 3: New starting compound: GDP => dGDP. dGDP + Thioredoxin disulfide + H2O <=> GDP + Thioredoxin (R02019, EC 1.17.4.1). Catalysed by ribonucleoside-diphosphate reductase alpha chain: BSPP4475_04170; ribonucleoside-diphosphate reductase beta chain: BSPP4475_04165.
Step 4: dGDP => dGTP. ATP + dGDP <=> ADP + dGTP (R01857, EC 2.7.4.6). Catalysed by nucleoside-diphosphate kinase: ndk.
Step 5: New starting compound: CDP => dCDP. dCDP + Thioredoxin disulfide + H2O <=> Thioredoxin + CDP (R02024, EC 1.17.4.1). Catalysed by ribonucleoside-diphosphate reductase alpha chain: BSPP4475_04170; ribonucleoside-diphosphate reductase beta chain: BSPP4475_04165.
Step 6: dCDP <=> dCTP. ATP + dCDP <=> ADP + dCTP (R02326, EC 2.7.4.6). Catalysed by nucleoside-diphosphate kinase: ndk.
Step 7: New starting compound: UDP => dUDP. Reaction R02018 (BSPP4475_04170, BSPP4475_04165), as in step 1 of reaction sequence 2.
Step 8: dUDP <=> dUTP. Reaction R02331 (ndk), as in step 2 of reaction sequence 2.

## Reaction sequence 5
Step 1: L-Glutamine => Carbamoyl phosphate. 2 ATP + L-Glutamine + HCO3- + H2O <=> 2 ADP + Orthophosphate + L-Glutamate + Carbamoyl phosphate (R00575, EC 6.3.5.5). Catalysed by carbamoyl-phosphate synthase large subunit: BSPP4475_02235, carB (BSPP4475_06880); carbamoyl-phosphate synthase small subunit: BSPP4475_02230, BSPP4475_06875.
Step 2: Carbamoyl phosphate => N-Carbamoyl-L-aspartate. Carbamoyl phosphate + L-Aspartate <=> Orthophosphate + N-Carbamoyl-L-aspartate (R01397, EC 2.1.3.2). Catalysed by aspartate carbamoyltransferase catalytic subunit: BSPP4475_06865.
Step 3: N-Carbamoyl-L-aspartate <=> (S)-Dihydroorotate. (S)-Dihydroorotate + H2O <=> N-Carbamoyl-L-aspartate (R01993, EC 3.5.2.3). Catalysed by dihydroorotase: BSPP4475_06870, BSPP4475_14425.
Step 4: (S)-Dihydroorotate <=> Orotate. (S)-Dihydroorotate + Quinone <=> Orotate + Hydroquinone (R01868, EC 1.3.5.2). Catalysed by dihydroorotate dehydrogenase: BSPP4475_03210.
Step 5: Orotate + 5-Phospho-alpha-D-ribose 1-diphosphate <=> Orotidine 5'-phosphate. Orotidine 5'-phosphate + Diphosphate <=> Orotate + 5-Phospho-alpha-D-ribose 1-diphosphate (R01870, EC 2.4.2.10). Catalysed by orotate phosphoribosyltransferase: BSPP4475_06890.
Step 6: Orotidine 5'-phosphate => UMP. Orotidine 5'-phosphate <=> UMP + CO2 (R00965, EC 4.1.1.23). Catalysed by orotidine-5'-phosphate decarboxylase: pyrF (BSPP4475_06885).

## Further reactions
- Uracil => UMP. UMP + Diphosphate <=> Uracil + 5-Phospho-alpha-D-ribose 1-diphosphate (R00966, EC 2.4.2.9). Catalysed by uracil phosphoribosyltransferase: upp (BSPP4475_01080); pyrimidine operon attenuation protein / uracil phosphoribosyltransferase: pyrR (BSPP4475_06855).
- UMP => Uridine. UMP + H2O <=> Uridine + Orthophosphate (R00963, EC 3.1.3.5). Catalysed by 5'/3'-nucleotidase: surE (BSPP4475_05790); 5'-nucleotidase / UDP-sugar diphosphatase: BSPP4475_14075.
- Uridine => UMP. ATP + Uridine <=> ADP + UMP (R00964, EC 2.7.1.48). Catalysed by uridine kinase: udk (BSPP4475_13540).
- Uracil <=> Pseudouridine 5'-phosphate. Uracil + D-Ribose 5-phosphate <=> Pseudouridine 5'-phosphate + H2O (R01055, EC 4.2.1.70). Catalysed by pseudouridylate synthase: BSPP4475_19120.
- Uridine => UMP. UTP + Uridine <=> UDP + UMP (R00967). Catalysed by uridine kinase: udk.
- Uridine => UMP. GTP + Uridine <=> GDP + UMP (R00968, EC 2.7.1.48). Catalysed by uridine kinase: udk.
- Uridine => UMP. ITP + Uridine <=> IDP + UMP (R00970). Catalysed by uridine kinase: udk.
- Uridine <=> Uracil. Uridine + Orthophosphate <=> Uracil + alpha-D-Ribose 1-phosphate (R01876, EC 2.4.2.2, 2.4.2.3). Catalysed by pyrimidine-nucleoside phosphorylase: BSPP4475_11430; uridine phosphorylase: BSPP4475_00650.
- Uridine => UMP. dGTP + Uridine <=> dGDP + UMP (R01880). Catalysed by uridine kinase: udk.
- Uridine => UMP. dTTP + Uridine <=> dTDP + UMP (R02097). Catalysed by uridine kinase: udk.
- Uridine => UMP. dCTP + Uridine <=> dCDP + UMP (R02327). Catalysed by uridine kinase: udk.
- Uridine => UMP. dUTP + Uridine <=> dUDP + UMP (R02332). Catalysed by uridine kinase: udk.
- dUMP => dUDP. ATP + dUMP <=> ADP + dUDP (R02098, EC 2.7.4.9). Catalysed by dTMP kinase: tmk.
- dUMP => Deoxyuridine. dUMP + H2O <=> Deoxyuridine + Orthophosphate (R02102, EC 3.1.3.5). Catalysed by 5'/3'-nucleotidase: surE; 5'-nucleotidase / UDP-sugar diphosphatase: BSPP4475_14075.
- Deoxyuridine => dUMP. ATP + Deoxyuridine <=> ADP + dUMP (R02099, EC 2.7.1.21). Catalysed by thymidine kinase: BSPP4475_01025.
- Deoxyuridine <=> Uracil. Deoxyuridine + Orthophosphate <=> Uracil + 2-Deoxy-D-ribose 1-phosphate (R02484, EC 2.4.2.2, 2.4.2.3). Catalysed by pyrimidine-nucleoside phosphorylase: BSPP4475_11430; uridine phosphorylase: BSPP4475_00650.
- dTMP => Thymidine. dTMP + H2O <=> Thymidine + Orthophosphate (R01569, EC 3.1.3.5). Catalysed by 5'/3'-nucleotidase: surE; 5'-nucleotidase / UDP-sugar diphosphatase: BSPP4475_14075.
- Thymidine => dTMP. ATP + Thymidine <=> ADP + dTMP (R01567, EC 2.7.1.21). Catalysed by thymidine kinase: BSPP4475_01025.
- Thymidine <=> Thymine + 2-Deoxy-D-ribose 1-phosphate. Thymidine + Orthophosphate <=> Thymine + 2-Deoxy-D-ribose 1-phosphate (R01570, EC 2.4.2.2). Catalysed by pyrimidine-nucleoside phosphorylase: BSPP4475_11430.
- Cytosine <=> Cytidine. Cytidine + Orthophosphate <=> Cytosine + alpha-D-Ribose 1-phosphate (R02296, EC 2.4.2.2). Catalysed by pyrimidine-nucleoside phosphorylase: BSPP4475_11430.
- Cytidine => CMP. ATP + Cytidine <=> ADP + CMP (R00513, EC 2.7.1.48). Catalysed by uridine kinase: udk.
- CMP => Cytidine. CMP + H2O <=> Cytidine + Orthophosphate (R00511, EC 3.1.3.5). Catalysed by 5'/3'-nucleotidase: surE; 5'-nucleotidase / UDP-sugar diphosphatase: BSPP4475_14075.
- Cytidine => CMP. UTP + Cytidine <=> UDP + CMP (R00516). Catalysed by uridine kinase: udk.
- CMP <=> CDP. ATP + CMP <=> ADP + CDP (R00512, EC 2.7.4.25). Catalysed by CMP/dCMP kinase: cmk (BSPP4475_11155).
- dCMP => dUMP. dCMP + H2O <=> dUMP + Ammonia (R01663, EC 3.5.4.12). Catalysed by dCMP deaminase: dedD (BSPP4475_13220).
- dCMP => Deoxycytidine. dCMP + H2O <=> Deoxycytidine + Orthophosphate (R01664, EC 3.1.3.5). Catalysed by 5'/3'-nucleotidase: surE; 5'-nucleotidase / UDP-sugar diphosphatase: BSPP4475_14075.
- Deoxycytidine => dCMP. ATP + Deoxycytidine <=> ADP + dCMP (R01666, EC 2.7.1.74). Catalysed by deoxyadenosine/deoxycytidine kinase: BSPP4475_12620.
- dCMP <=> dCDP. ATP + dCMP <=> ADP + dCDP (R01665, EC 2.7.4.25). Catalysed by CMP/dCMP kinase: cmk.
- 2'-Deoxy-5-hydroxymethylcytidine-5'-diphosphate => 2'-Deoxy-5-hydroxymethylcytidine-5'-triphosphate. 2'-Deoxy-5-hydroxymethylcytidine-5'-diphosphate + ATP <=> 2'-Deoxy-5-hydroxymethylcytidine-5'-triphosphate + ADP (R00139, EC 2.7.4.6). Catalysed by nucleoside-diphosphate kinase: ndk.
- Deoxycytidine => Deoxyuridine. Deoxycytidine + H2O <=> Deoxyuridine + Ammonia (R02485, EC 3.5.4.5). Catalysed by cytidine deaminase: BSPP4475_12985.
- Cytidine => CMP. GTP + Cytidine <=> GDP + CMP (R00517, EC 2.7.1.48). Catalysed by uridine kinase: udk.
- Cytidine => CMP. dATP + Cytidine <=> dADP + CMP (R01548). Catalysed by uridine kinase: udk.
- Cytidine => Uridine. Cytidine + H2O <=> Uridine + Ammonia (R01878, EC 3.5.4.5). Catalysed by cytidine deaminase: BSPP4475_12985.
- Cytidine => CMP. dGTP + Cytidine <=> dGDP + CMP (R02091). Catalysed by uridine kinase: udk.
- Cytidine => CMP. dCTP + Cytidine <=> dCDP + CMP (R02371). Catalysed by uridine kinase: udk.
- Cytidine => CMP. dUTP + Cytidine <=> dUDP + CMP (R02372). Catalysed by uridine kinase: udk.
- 2',3'-Cyclic UMP => 3'-UMP. 2',3'-Cyclic UMP + H2O <=> 3'-UMP (R03538, EC 3.1.4.16). Catalysed by 2',3'-cyclic-nucleotide 2'-phosphodiesterase / 3'-nucleotidase: BSPP4475_13820; 2',3'-cyclic-nucleotide 2'-phosphodiesterase: BSPP4475_09335.
- 3'-UMP => Uridine. 3'-UMP + H2O <=> Uridine + Orthophosphate (R01877, EC 3.1.3.6). Catalysed by 2',3'-cyclic-nucleotide 2'-phosphodiesterase / 3'-nucleotidase: BSPP4475_13820; 5'/3'-nucleotidase: surE.
- 2',3'-Cyclic CMP => 3'-CMP. 2',3'-Cyclic CMP + H2O <=> 3'-CMP (R03929, EC 3.1.4.16). Catalysed by 2',3'-cyclic-nucleotide 2'-phosphodiesterase / 3'-nucleotidase: BSPP4475_13820; 2',3'-cyclic-nucleotide 2'-phosphodiesterase: BSPP4475_09335.
- 3'-CMP => Cytidine. 3'-CMP + H2O <=> Cytidine + Orthophosphate (R02370, EC 3.1.3.6). Catalysed by 2',3'-cyclic-nucleotide 2'-phosphodiesterase / 3'-nucleotidase: BSPP4475_13820; 5'/3'-nucleotidase: surE.

The pathway described above: Pyrimidine metabolism - Brevibacillus aydinogluensis
KEGG pathway bayd00240
Class: Metabolism > Nucleotide metabolism

## Modules complete in this genome
- Pyrimidine degradation, uracil => beta-alanine, thymine => 3-aminoisobutanoate (M00046)
- Pyrimidine ribonucleotide biosynthesis, UMP => UDP/UTP,CDP/CTP (M00052)
- Deoxyribonucleotide biosynthesis, ADP/GDP/CDP/UDP => dATP/dGTP/dCTP/dUTP (M00053)
- Pyrimidine deoxyribonucleotide biosynthesis, UDP => dTTP (M00938)
